Organism: Leptospira fluminis. Proteins placed by automatic annotation (unreviewed entries).

Sub-pathway: (R)-pantoate from 3-methyl-2-oxobutanoate
Step 1 of 2: 3-methyl-2-oxobutanoate hydroxymethyltransferase (EC 2.1.2.11). Genes: panB (EHO61_11200, A0A4R9GNV3)
  (6R)-5,10-methylene-5,6,7,8-tetrahydrofolate + 3-methyl-2-oxobutanoate + H2O = 2-dehydropantoate + (6S)-5,6,7,8-tetrahydrofolate [RHEA:11824]
Step 2 of 2: 2-dehydropantoate 2-reductase (EC 1.1.1.169). Genes: EHO61_03140 (A0A4R9GS87)
  (R)-pantoate + NADP(+) = 2-dehydropantoate + NADPH + H(+) [RHEA:16233]

Sub-pathway: beta-alanine from L-aspartate
Step 1 of 1: aspartate 1-decarboxylase (EC 4.1.1.11). Genes: panD (EHO61_13070, A0A4R9GMN9)
  L-aspartate + H(+) = beta-alanine + CO2 [RHEA:19497]

Sub-pathway: (R)-pantothenate from (R)-pantoate and beta-alanine
Step 1 of 1: pantoate--beta-alanine ligase (AMP-forming) (EC 6.3.2.1). Genes: panC (EHO61_07145, A0A4R9GQ71)
  (R)-pantoate + beta-alanine + ATP = (R)-pantothenate + AMP + diphosphate + H(+) [RHEA:10912]

Pathway: (R)-pantothenate biosynthesis (cofactor biosynthesis) in Leptospira fluminis.
